Organism: Drosophila melanogaster
Source: FlyCyc (gene list; steps from MetaCyc) (computationally predicted pathway/genome database)

Steps:
1. a long-chain fatty acid + coenzyme A + ATP => a long-chain fatty acyl-CoA + diphosphate + AMP (EC 6.2.1.3)
2. a long-chain fatty acyl-CoA + NADH + H+ => a long-chain fatty aldehyde + coenzyme A + NAD+ (EC 1.2.1.-)
3. a long-chain fatty aldehyde + NADH + H+ => a long-chain fatty alcohol + NAD+ (EC 1.2.1.-)
4. a long-chain fatty acyl-CoA + a long-chain fatty alcohol => coenzyme A + a long-chain alcohol--long-chain acyl wax ester (EC 2.3.1.75)
   follows step 1

This is the pathway wax esters biosynthesis II

Identifier: PWY-5885
Synonyms: WS/DGAT biosynthesis; petunia wax biosynthesis
Pathway class: Fatty Acid and Lipid Biosynthesis
Linked pathways: a long-chain fatty acid -> very long chain fatty acid biosynthesis I
Expected taxonomic range: Bacteria; Viridiplantae; Fungi
Expected taxonomic range: Bacteria; Viridiplantae; Fungi
